1-deoxy-D-xylulose 5-phosphate biosynthesis in Alteribacter keqinensis

Class: Metabolic intermediate biosynthesis. Proteins placed by automatic annotation (unreviewed entries).

Sub-pathway: 1-deoxy-D-xylulose 5-phosphate from D-glyceraldehyde 3-phosphate and pyruvate
Step 1 of 1: 1-deoxy-D-xylulose-5-phosphate synthase (EC 2.2.1.7). Genes: dxs (EBO34_03240, A0A3M7TTN1)
  D-glyceraldehyde 3-phosphate + pyruvate + H(+) = 1-deoxy-D-xylulose 5-phosphate + CO2 [RHEA:12605]
